L-lysine biosynthesis via DAP pathway in Burkholderia mallei ATCC 23344

Class: Amino-acid biosynthesis. Proteins placed by automatic annotation (unreviewed entries).

Sub-pathway: (S)-tetrahydrodipicolinate from L-aspartate
Step 1 of 4: aspartate kinase (EC 2.7.2.4). Genes: BMA1652 (A0A0H2WF74)
  L-aspartate + ATP = 4-phospho-L-aspartate + ADP [RHEA:23776]
Step 2 of 4: aspartate-semialdehyde dehydrogenase (EC 1.2.1.11). Genes: asd (BMAA1725, A0A0H2WAP1)
  L-aspartate 4-semialdehyde + phosphate + NADP(+) = 4-phospho-L-aspartate + NADPH + H(+) [RHEA:24284]
Step 3 of 4: 4-hydroxy-tetrahydrodipicolinate synthase (EC 4.3.3.7). Genes: dapA (BMA1678, A0A0H2WFM6)
  L-aspartate 4-semialdehyde + pyruvate = (2S,4S)-4-hydroxy-2,3,4,5-tetrahydrodipicolinate + H2O + H(+) [RHEA:34171]

Sub-pathway: L-lysine from DL-2,6-diaminopimelate
Step 1 of 1: diaminopimelate decarboxylase (EC 4.1.1.20). Genes: lysA (BMA2756, A0A0H2WGH9)
  meso-2,6-diaminopimelate + H(+) = L-lysine + CO2 [RHEA:15101]
